# KEGG_PROTOHEME_IX_FARNESYLTRANSFERASE

Organism: Populus trichocarpa
Source: PlantGSEA

protoheme IX farnesyltransferase

Genes (1):
- Potri.002G216100
